IMP biosynthesis via salvage pathway in Corynebacterium sanguinis

Class: Purine metabolism. Proteins placed by automatic annotation (unreviewed entries).

Sub-pathway: IMP from hypoxanthine
Step 1 of 1: hypoxanthine phosphoribosyltransferase (EC 2.4.2.8). Genes: hpt (H0H28_00275, A0A6C1TUT8)
  GMP + diphosphate = guanine + 5-phospho-alpha-D-ribose 1-diphosphate [RHEA:25424]
  IMP + diphosphate = hypoxanthine + 5-phospho-alpha-D-ribose 1-diphosphate [RHEA:17973]
